Vang07g06050 targets
Vigna angularis, PlantRegMap

Method: promoter motif matches that lie in conserved elements or pass the FunTFBS conservation filter

Targets with a functional binding site (FunTFBS) (15):
Vang0010ss00750 Vang0011ss00080 Vang0021ss01060 Vang0021ss01450 Vang0021ss01680 Vang01g02550 Vang01g04150 Vang03g00550 Vang03g06400 Vang04g00340 Vang04g12840 Vang0605s00070 Vang07g00080 Vang08g03830 Vang11g05850

Targets with a motif in a conserved element (103):
Vang11g11230, Vang0022ss03320, Vang06g00810, Vang0010ss00380, Vang03g08680, Vang0069ss00680, Vang09g02470, Vang03g06140, Vang0190s00250, Vang0084s00360, Vang0022ss02560, Vang06g08110, Vang08g00350, Vang05g03120, Vang06g10200, Vang04g09720, Vang05g00030, Vang11g13390, Vang0065s00360, Vang0010ss02240, Vang01g02220, Vang0027ss00790, Vang07g01410, Vang0039ss00780, Vang1384s00010,
Vang0038s00670, Vang0570s00090, Vang0173s00230, Vang0033ss01240, Vang06g14860, Vang05g03770, Vang04g17360, Vang0171s00180, Vang0022ss03130, Vang0017s00360, Vang06g14260, Vang06g24450, Vang01g11820, Vang10g03200, Vang0148s00170, Vang08g03490, Vang11g15980, Vang0733s00020, Vang03g14370, Vang11g17800, Vang01g09850, Vang02g01110, Vang0041ss00510, Vang02g00880, Vang03g00240,
Vang04g07870, Vang0064ss00140, Vang09g02090, Vang0022ss04860, Vang0182s00660, Vang0069ss00370, Vang07g00030, Vang0017s01150, Vang11g10070, Vang09g02620, Vang0010ss02220, Vang04g11600, Vang06g03080, Vang03g01410, Vang0010ss02190, Vang01g05620, Vang0121s00660, Vang0004ss00990, Vang01g04980, Vang06g17280, Vang01g01550, Vang04g05970, Vang04g14010, Vang0057ss02230, Vang06g14970,
Vang0066ss00180, Vang01g14580, Vang05g04530, Vang0697s00060, Vang01g18650, Vang0029ss00060, Vang04g03420, Vang0537s00090, Vang06g23670, Vang08g04990, Vang0336s00030, Vang06g04740, Vang0021ss02510, Vang0010ss01730, Vang10g01860, Vang02g06850, Vang0010ss02300, Vang03g06590, Vang0771s00010, Vang0052ss00220, Vang0164s00290, Vang0155s00020, Vang02g07900, Vang0021ss01360, Vang1069s00010,
Vang04g02680, Vang0174s00320, Vang09g05350
